EMBL GEMs Spiroplasma mirum ATCC 29335 SMCA: genome-scale metabolic model of Spiroplasma mirum ATCC 29335 SMCA
Built automatically with CarveMe from the RefSeq genome (Machado et al. 2018, PMID 30192979).

The model has 615 reactions, 508 metabolites and 134 genes. Metabolites by compartment: cytosol 373, extracellular space 77, periplasm 58.
The model file names no subsystems; reactions are grouped by the subsystem or pathway that their identifiers have in BiGG, VMH, KEGG or MetaCyc, so a group may be only a fragment of its pathway.

Subsystems (reactions, genes):
- Exchange and demand reactions: 78, 0
- Glycerophospholipid metabolism: 63, 6
- Nucleotide Salvage Pathway: 60, 25
- Transport: 47, 13
- Transport, Inner Membrane: 43, 3
- Cofactor and Prosthetic Group Biosynthesis: 43, 24
- Alternate Carbon Metabolism: 40, 19
- Transport, extracellular: 22, 2
- Glycolysis / Gluconeogenesis: 16, 15
- Cell Envelope Biosynthesis: 15, 0
- Purine and Pyrimidine Biosynthesis: 12, 6
- Membrane Lipid Metabolism: 11, 0
- Transport, Outer Membrane Porin: 10, 0
- Folate Metabolism: 9, 5
- Membrane Metabolism: 9, 0
- Pentose phosphate pathway: 8, 6
- Nucleotides and nucleic acids: 6, 2
- Fatty acid synthesis: 6, 0
- Valine, leucine, and isoleucine metabolism: 5, 2
- Pyruvate metabolism: 5, 2
- Methionine Metabolism: 5, 2
- Reactions with no subsystem: 5, 1
- Pyrimidine metabolism: 5, 3
- Tyrosine, Tryptophan, and Phenylalanine Metabolism: 5, 0
- Fatty Acid Metabolism: 5, 0
- Transport, Outer Membrane: 4, 0
- Cysteine Metabolism: 4, 2
- Threonine and Lysine Metabolism: 4, 2
- Aromatic Compound degradation: 4, 1
- Oxidative Phosphorylation: 4, 5
- Inorganic Ion Transport and Metabolism: 4, 2
- Nucleotide Metabolism: 3, 3
- Butanoate metabolism: 3, 1
- Amino acids and related molecules: 3, 0
- Glycine and Serine Metabolism: 3, 2
- Arginine and proline metabolism: 3, 2
- Nucleotides: 2, 1
- Glycerolipid Synthesis: 2, 1
- Fructose and mannose metabolism: 2, 2
- Citric Acid Cycle: 2, 0
- Methylglyoxal Metabolism: 2, 1
- Vitamins and Cofactor Biosynthesis: 2, 1
- Biomass and maintenance functions: 2, 3
- Gluconeogenesis: 2, 0
- ATP-driven transport: 2, 0
- Glycine, serine, alanine, and threonine metabolism: 2, 1
- Carbohydrate Metabolism: 1, 1
- IMP Biosynthesis: 1, 0
- Ubiquinone Biosynthesis: 1, 0
- ARG transport: 1, 0
- Alanine and Aspartate Metabolism: 1, 1
- Nitrogen metabolism: 1, 1
- Purine metabolism: 1, 1
- Glycerolipid metabolism: 1, 0
- Glycine, serine and threonine metabolism: 1, 0
- One carbon pool by folate: 1, 0
- Calvin cycle/Pentose phosphate pathway: 1, 0
- Central Metabolism: 1, 0
- NAD Metabolism: 1, 1
- Nicotinate and nicotinamide metabolism: 1, 1
- Sulfur metabolism: 1, 0
- TCA cycle: 1, 1
- Amino Acid Metabolism: 1, 0
- Anaplerotic Reactions: 1, 1
- Propanoate metabolism: 1, 0
- Histidine metabolism: 1, 1
- Secondary transporters: 1, 0
- Oxidoreduction of electron transfer metabolites: 1, 1
- Cofactor and Prosthetic Group Metabolism: 1, 2

Biomass reaction Biomass reaction: 0.000215957 10-Formyltetrahydrofolate + 0.497466 L-Alanine + 0.000215957 S-Adenosyl-L-methionine + 0.286451 L-Arginine + 0.233442 L-Asparagine + 0.233442 L-Aspartate + 52.4155 ATP + 0.00504062 Calcium + 0.00504062 Chloride + 0.000557809 Coenzyme A + 9.68419e-05 Co2+ + 0.129292 CTP + 0.000686609 Cu2+ + 0.0886878 L-Cysteine + 0.0253397 DATP + 0.0261638 DCTP + 0.0261638 DGTP + 0.0253397 DTTP + 0.000215957 Flavin adenine dinucleotide oxidized + 0.00650293 Fe2+ + 0.00756142 Fe3+ + 0.254849 L-Glutamine + 0.254849 L-Glutamate + 0.59329 Glycine + 0.208303 GTP + 47.0666 H2O + 0.0917461 L-Histidine + 0.281354 L-Isoleucine + 0.189029 Potassium + 0.436303 L-Leucine + 0.332324 L-Lysine + 0.148832 L-Methionine + 0.00840103 Magnesium + 0.000215957 5,10-Methylenetetrahydrofolate + 0.000669178 Mn2+ + 9.68419e-05 Menaquinol 8 + 0.00177318 Nicotinamide adenine dinucleotide + 0.000432883 Nicotinamide adenine dinucleotide phosphate + 0.179414 L-Phenylalanine + 0.214074 L-Proline + 0.000215957 Pyridoxal 5'-phosphate + 0.000215957 Riboflavin + 0.208977 L-Serine + 0.004201 Sulfate + 0.000215957 5,6,7,8-Tetrahydrofolate + 0.000215957 Thiamine diphosphate + 0.245675 L-Threonine + 0.0550478 L-Tryptophan + 0.133541 L-Tyrosine + 0.0968419 Undecaprenyl-diphospho-N-acetylmuramoyl-(N-acetylglucosamine)-L-ala-D-glu-meso-2,6-diaminopimeloyl-D-ala-D-ala + 0.139553 UTP + 0.409798 L-Valine + 0.000330231 Zinc => 52.2462 ADP + 52.2462 H+ + 52.242 Phosphate + 0.749462 Diphosphate